MAPK signaling pathway - Desmodus rotundus (common vampire bat)
KEGG pathway dro04010
Organism: Desmodus rotundus (common vampire bat) (Eukaryotes > Animals > Mammals > Chiroptera)
Projected from a reference pathway through KEGG orthologs, so not all of it need apply to this organism.
Class: Environmental Information Processing > Signal transduction

The mitogen-activated protein kinase (MAPK) cascade is a highly conserved module that is involved in various cellular functions, including cell proliferation, differentiation and migration. Mammals express at least four distinctly regulated groups of MAPKs, extracellular signal-related kinases (ERK)-1/2, Jun amino-terminal kinases (JNK1/2/3), p38 proteins (p38alpha/beta/gamma/delta) and ERK5, that are activated by specific MAPKKs: MEK1/2 for ERK1/2, MKK3/6 for the p38, MKK4/7 (JNKK1/2) for the JNKs, and MEK5 for ERK5. Each MAPKK, however, can be activated by more than one MAPKKK, increasing the complexity and diversity of MAPK signalling. Presumably each MAPKKK confers responsiveness to distinct stimuli. For example, activation of ERK1/2 by growth factors depends on the MAPKKK c-Raf, but other MAPKKKs may activate ERK1/2 in response to pro-inflammatory stimuli.

Interactions and regulation (reference wiring, genes placed by orthology)
- 3',5'-Cyclic AMP activates RAPGEF2 and PRKACA/PRKACB.
- RAPGEF2 activates HRAS group (HRAS, KRAS, NRAS, RRAS, RRAS2, MRAS, 112304041 [KRAS]).
- HRAS group activates BRAF, RAF1 and ARAF.
- HRAS group is linked to MAP3K1 (relation type not given).
- ARAF activates MAP2K1 and MAP2K2 by phosphorylation.
- MAP2K2 phosphorylates MAPK1/MAPK3.
- MAPK1/MAPK3 binds LAMTOR3.
- MAPK1/MAPK3 phosphorylates MAPT, STMN1, PLA2G4A group (PLA2G4A, PLA2G4D, PLA2G4E, PLA2G4F), MKNK2/MKNK1, RPS6KA2 group (RPS6KA2, RPS6KA1, RPS6KA3, RPS6KA6), ELK1, ELK4 and the complex of MYC + MAX.
- LAMTOR3 binds MAP2K1 and MAP2K2.
- MAP2K1 phosphorylates MAPK1/MAPK3.
- RPS6KA2 group phosphorylates ATF4.
- MKNK2/MKNK1 phosphorylates ATF4.
- RAF1 phosphorylates MAP2K1 and MAP2K2.
- BRAF phosphorylates MAP2K1 and MAP2K2.
- MAP3K1 phosphorylates CHUK/IKBKB/IKBKG, MAP2K4, MAP2K1 and MAP2K2.
- CHUK/IKBKB/IKBKG acts indirectly on NFKB1 group (NFKB1, NFKB2, RELA, RELB).
- MAP2K4 binds MAPK8IP3, CRKL/CRK, FLNA and ARRB2/ARRB1.
- MAP2K4 phosphorylates MAPK9/MAPK8/MAPK10.
- MAPK8IP3 binds MAP3K1.
- MAPK9/MAPK8/MAPK10 binds MAPK8IP3 and CRKL/CRK.
- MAPK9/MAPK8/MAPK10 phosphorylates JUN/FOS, JUND, ELK1 and TP53.
- MAPK9/MAPK8/MAPK10 inhibits NFATC1 and NFATC3 by phosphorylation.
- PRKACA/PRKACB phosphorylates RAP1A/RAP1B.
- RAP1A/RAP1B activates BRAF.
- Diacylglycerol activates PRKCA/PRKCB/PRKCG and PRKACA/PRKACB.
- PRKCA/PRKCB/PRKCG phosphorylates HRAS group and RAF1.
- CACNA1A group (CACNA1A, CACNA1B, CACNA1C, CACNA1D, CACNA1E, CACNA1F, CACNA1G, CACNA1I, CACNA1S, CACNA2D1, CACNA2D2, CACNA2D3, CACNA2D4, CACNB1, CACNB2, CACNB3, CACNB4, CACNG1, CACNG2, CACNG3, CACNG4, CACNG5, CACNG6, CACNG7, CACNG8) is linked to RASGRF1/RASGRF2 and RASGRP1 group (RASGRP1, RASGRP2, RASGRP3, RASGRP4) via Calcium cation.
- RASGRP1 group activates HRAS group.
- RASGRF1/RASGRF2 activates HRAS group.
- EGF group (EGF, TGFA, AREG, FGF1, FGF2, FGF8, FGF6, FGF17, FGF20, FGF7, FGF22, FGF10, FGF4, FGF3, FGF16, FGF18, FGF5, FGF9, FGF19, FGF21, FGF23, NGF, BDNF, NTF3, NTF4, IGF1, IGF2, PDGFA, PDGFB, PDGFC, PDGFD, CSF1, KITLG, FLT3LG, VEGFA, VEGFB, PGF, VEGFC, VEGFD, HGF, ANGPT1, ANGPT2, ANGPT4, EFNA5, EFNA2, EFNA4, EFNA3, EFNA1, GDNF, NRTN, ARTN, PSPN) activates EGFR group (EGFR, ERBB2, ERBB3, ERBB4, FGFR1, FGFR2, FGFR4, NGFR, NTRK1, NTRK2, INSR, IGF1R, PDGFRA, PDGFRB, CSF1R, KIT, FLT3, FLT1, FLT4, KDR, MET, TEK, EPHA2, RET, 112300051 [FLT1]).
- GNA12/GNG14/GNG12 activates RASA2.
- RASA2 inhibits HRAS group.
- SOS1/SOS2 binds GRB2.
- SOS1/SOS2 activates HRAS group.
- GRB2 binds EGFR group.
- NF1 inhibits HRAS group.
- RASA1 inhibits HRAS group.
- PTPRR group (PTPRR, PTPN5, PTPN7, DUSP3) inhibits MAPK1/MAPK3 by dephosphorylation.
- DUSP1 group (DUSP1, DUSP5, DUSP4, DUSP7, DUSP8, DUSP16, DUSP2, DUSP6, DUSP9, DUSP10) inhibits MAPK1/MAPK3 by dephosphorylation.
- HSPA8/112302142 [HSPA1_6_8]/112302152 [HSPA1_6_8] inhibits MAPK9/MAPK8/MAPK10.
- PPP3CC group (PPP3CC, PPP3CB, PPP3CA, PPP3R1, PPP3R2) dephosphorylates NFATC1 and NFATC3.
- The complex of SRF + ELK4 + ELK1 induces expression of FOS.
- SRF binds ELK1 and ELK4.
- RAC1 group (RAC1, CDC42, RAC2, RAC3) activates MAP3K1 and PAK1/PAK2.
- PAK1/PAK2 phosphorylates MAP3K2/MAP3K3.
- MAP4K4 phosphorylates MAP3K1.
- MAP4K3 phosphorylates MAP3K1.
- MAP3K9/MAP3K10/MAP3K21 phosphorylates MAP2K7.
- MAP2K7 binds MAPK8IP3.
- MAP2K7 phosphorylates MAPK9/MAPK8/MAPK10.
- MAP3K8 phosphorylates MAP3K14, CHUK/IKBKB/IKBKG, MAP2K1 and MAP2K2.
- MAP3K14 acts indirectly on NFKB1 group.
- MAP3K14 phosphorylates CHUK/IKBKB/IKBKG.
- PPM1A inhibits MAP2K3, MAP2K6, MAP2K7 and MAP2K4 by dephosphorylation.
- MAP2K6 phosphorylates MAPK14 group (MAPK14, MAPK13, MAPK12, MAPK11).
- MAPK14 group phosphorylates ATF2, ELK1, TP53, ELK4, DDIT3, MAX, MEF2C, MAPKAPK5, MAPKAPK2/MAPKAPK3, RPS6KA5/RPS6KA4 and CDC25B.
- RPS6KA5/RPS6KA4 phosphorylates ATF4.
- MAPKAPK2/MAPKAPK3 phosphorylates HSPB1 and ATF4.
- MAPKAPK5 phosphorylates HSPB1.
- MAP2K3 phosphorylates MAPK14 group.
- MAPK8IP1/MAPK8IP2 binds MAPK9/MAPK8/MAPK10, MAP2K7, MAP3K11 and MAP4K1.
- MAP4K1 phosphorylates MAP3K11.
- MAP3K11 binds MAPK8IP3.
- MAP3K11 phosphorylates MAP2K7.
- DUSP5 group (DUSP5, DUSP4, DUSP7, DUSP8, DUSP16, DUSP2, DUSP9, DUSP10) inhibits MAPK9/MAPK8/MAPK10 and MAPK14 group by dephosphorylation.
- MECOM inhibits MAPK9/MAPK8/MAPK10.
- TNF activates TNFRSF1A.
- TNFRSF1A is linked to TRADD (relation type not given).
- TRADD activates TRAF2.
- TRADD indirectly activates CASP3.
- CASP3 activates STK4/STK3, PAK1/PAK2 and MAP3K1.
- TRAF2 activates MAP4K2, MAP3K5, MAP3K1 and TAB1.
- TAB1 activates MAP3K7.
- MAP3K7 phosphorylates MAP3K14, CHUK/IKBKB/IKBKG, MAP2K3, MAP2K6 and NLK.
- MAP3K5 phosphorylates MAP2K3 and MAP2K6.
- IL1A/IL1B activates IL1R1/IL1RAP.
- IL1R1/IL1RAP activates MYD88.
- MYD88 activates IRAK1/IRAK4.
- IRAK1/IRAK4 indirectly activates TRAF6.
- TRAF6 binds TAB1.
- FASLG activates FAS.
- FAS activates DAXX.
- DAXX activates MAP3K5.
- TGFB1/TGFB2/TGFB3 activates TGFBR2/TGFBR1.
- TGFBR2/TGFBR1 activates DAXX.
- Lipopolysaccharide activates CD14.
- CD14 acts indirectly on TAB1.
- MAP3K12/MAP3K13 phosphorylates MAP2K7.
- MAP3K20 phosphorylates MAP2K7.
- MAP3K6 phosphorylates MAP2K3 and MAP2K6.
- AKT1/AKT3/AKT2 inhibits MAP3K5 and MAP2K4 by phosphorylation.
- PTPRR group inhibits MAPK9/MAPK8/MAPK10 and MAPK14 group by dephosphorylation.
- GADD45G group (GADD45G, GADD45A, GADD45B, 112312272 [GADD45]) activates MAP3K4.
- MAP3K4 activates MAP2K3 and MAP2K6 by phosphorylation.
- TAB2 binds TRAF6.
- TAB2 activates MAP3K7.
- ECSIT binds TRAF6.
- TAOK2/TAOK1/TAOK3 activates MAP2K3 and MAP2K6 by phosphorylation.
- PPM1B inhibits MAP3K7 by dephosphorylation.
- PPP5C inhibits MAP3K5 by dephosphorylation.
- MAP2K5 phosphorylates MAPK7.
- MAPK7 phosphorylates NR4A1.

Genes
- EGF (112296254): pro-epidermal growth factor isoform X1 [K04357]
- IKBKG (112296261): NF-kappa-B essential modulator isoform X1 [K07210]
- FLNA (112296269): filamin-A isoform X1 [K04437]
- DUSP9 (112296305): LOW QUALITY PROTEIN: dual specificity protein phosphatase 9 [K18498; EC 3.1.3.16, 3.1.3.48]
- IRAK1 (112296346): interleukin-1 receptor-associated kinase 1 [K04730; EC 2.7.11.1]
- INSR (112296365): insulin receptor isoform X1 [K04527; EC 2.7.10.1]
- MAPK9 (112296379): mitogen-activated protein kinase 9 isoform X1 [K04440; EC 2.7.11.24]
- FLT4 (112296393): vascular endothelial growth factor receptor 3 [K05097; EC 2.7.10.1]
- PLA2G4A (112296687): cytosolic phospholipase A2 isoform X1 [K16342; EC 3.1.1.4]
- CACNA1E (112296834): voltage-dependent R-type calcium channel subunit alpha-1E isoform X1 [K04852]
- MAP3K7 (112296959): mitogen-activated protein kinase kinase kinase 7 isoform X1 [K04427; EC 2.7.11.25]
- FASLG (112297049): tumor necrosis factor ligand superfamily member 6 [K04389]
- MAP3K5 (112297079): mitogen-activated protein kinase kinase kinase 5 [K04426; EC 2.7.11.25]
- TAB2 (112297111): TGF-beta-activated kinase 1 and MAP3K7-binding protein 2 [K04404]
- MAP3K4 (112297294): mitogen-activated protein kinase kinase kinase 4 [K04428; EC 2.7.11.25]
- RPS6KA2 (112297421): ribosomal protein S6 kinase alpha-2 isoform X1 [K04373; EC 2.7.11.1]
- RASGRP3 (112297824): ras guanyl-releasing protein 3 [K12362]
- PPP3R1 (112297858): calcineurin subunit B type 1 [K06268]
- PPM1B (112297955): protein phosphatase 1B isoform X1 [K04461; EC 3.1.3.16]
- MAP4K3 (112297970): mitogen-activated protein kinase kinase kinase kinase 3 isoform X1 [K04406; EC 2.7.11.1]
- SOS1 (112297971): son of sevenless homolog 1 isoform X1 [K03099]
- MAPK8IP3 (112298286): C-Jun-amino-terminal kinase-interacting protein 3 isoform X1 [K04436]
- DUSP3 (112298590): dual specificity protein phosphatase 3 [K17614; EC 3.1.3.16, 3.1.3.48]
- MAP3K14 (112298609): mitogen-activated protein kinase kinase kinase 14 [K04466; EC 2.7.11.25]
- GRB2 (112298645): growth factor receptor-bound protein 2 [K04364]
- RAC3 (112298813): ras-related C3 botulinum toxin substrate 3 isoform X1 [K07861]
- EPHA2 (112299135): ephrin type-A receptor 2 isoform X1 [K05103; EC 2.7.10.1]
- CDC42 (112299195): cell division control protein 42 homolog isoform X1 [K04393]
- RPS6KA1 (112299247): ribosomal protein S6 kinase alpha-1 isoform X1 [K04373; EC 2.7.11.1]
- MAP3K6 (112299262): mitogen-activated protein kinase kinase kinase 6 isoform X1 [K04425; EC 2.7.11.25]
- STMN1 (112299484): stathmin [K04381]
- BRAF (112299790): serine/threonine-protein kinase B-raf [K04365; EC 2.7.11.1]
- 112300051: vascular endothelial growth factor receptor kdr-like [K05096; EC 2.7.10.1]
- NFKB2 (112300178): nuclear factor NF-kappa-B p100 subunit [K04469]
- CACNA2D4 (112300270): voltage-dependent calcium channel subunit alpha-2/delta-4 [K04861]
- FGFR2 (112300272): fibroblast growth factor receptor 2 isoform X1 [K05093; EC 2.7.10.1]
- MET (112300421): hepatocyte growth factor receptor [K05099; EC 2.7.10.1]
- DUSP5 (112300453): dual specificity protein phosphatase 5 [K04459; EC 3.1.3.16, 3.1.3.48]
- FGF8 (112300468): fibroblast growth factor [K04358]
- CHUK (112300474): LOW QUALITY PROTEIN: inhibitor of nuclear factor kappa-B kinase subunit alpha [K04467; EC 2.7.11.10]
- NFATC3 (112300806): nuclear factor of activated T-cells, cytoplasmic 3 isoform X1 [K17333]
- TRADD (112300831): tumor necrosis factor receptor type 1-associated DEATH domain protein isoform X1 [K03171]
- IL1RAP (112301004): interleukin-1 receptor accessory protein [K04723]
- RASA2 (112301113): ras GTPase-activating protein 2 [K08053]
- RAF1 (112301126): RAF proto-oncogene serine/threonine-protein kinase isoform X1 [K04366; EC 2.7.11.1]
- CACNA1D (112301160): voltage-dependent L-type calcium channel subunit alpha-1D isoform X1 [K04851]
- CACNA2D3 (112301237): voltage-dependent calcium channel subunit alpha-2/delta-3 [K04860]
- CACNA1A (112301443): voltage-dependent P/Q-type calcium channel subunit alpha-1A [K04344]
- PRKACA (112301523): cAMP-dependent protein kinase catalytic subunit alpha [K04345; EC 2.7.11.11]
- ECSIT (112301542): evolutionarily conserved signaling intermediate in Toll pathway, mitochondrial isoform X1 [K04405]
- GNG14 (112301587): LOW QUALITY PROTEIN: putative guanine nucleotide-binding protein G(I)/G(S)/G(O) subunit gamma-14 [K04347]
- MAPK1 (112301746): mitogen-activated protein kinase 1 [K04371; EC 2.7.11.24]
- CRKL (112301790): crk-like protein [K04438]
- HSPA8 (112301823): LOW QUALITY PROTEIN: heat shock cognate 71 kDa protein [K03283]
- HGF (112301961): hepatocyte growth factor isoform X1 [K05460]
- MAPK14 (112302047): mitogen-activated protein kinase 14 isoform X1 [K04441; EC 2.7.11.24]
- TNF (112302067): tumor necrosis factor isoform X1 [K03156]
- DAXX (112302087): death domain-associated protein 6 isoform X1 [K02308]
- SRF (112302098): serum response factor [K04378]
- MAPK13 (112302140): mitogen-activated protein kinase 13 [K04441; EC 2.7.11.24]
- 112302142: heat shock 70 kDa protein 1 [K03283]
- VEGFA (112302143): vascular endothelial growth factor A isoform X1 [K05448]
- 112302152: heat shock 70 kDa protein 1-like [K03283]
- FGF6 (112302323): fibroblast growth factor 6 [K04358]
- TEK (112302877): angiopoietin-1 receptor isoform X1 [K05121; EC 2.7.10.1]
- IL1B (112302944): interleukin-1 beta [K04519]
- TGFA (112303034): protransforming growth factor alpha [K08774]
- IL1A (112303128): interleukin-1 alpha [K04383]
- BDNF (112303343): brain-derived neurotrophic factor isoform X1 [K04355]
- RRAS2 (112303376): ras-related protein R-Ras2 [K07830]
- PTPN5 (112303383): tyrosine-protein phosphatase non-receptor type 5 [K18018; EC 3.1.3.48]
- TRAF6 (112303407): TNF receptor-associated factor 6 isoform X1 [K03175; EC 2.3.2.27]
- MAPK8IP1 (112303417): C-Jun-amino-terminal kinase-interacting protein 1 [K04434]
- CACNA2D1 (112303467): voltage-dependent calcium channel subunit alpha-2/delta-1 [K04858]
- STK4 (112303982): serine/threonine-protein kinase 4 [K04411]
- 112304041: GTPase KRas [K07827]
- CDC25B (112304072): M-phase inducer phosphatase 2 isoform X1 [K05866; EC 3.1.3.48]
- ANGPT4 (112304242): angiopoietin-4 [K05467]
- NTRK2 (112304477): BDNF/NT-3 growth factors receptor isoform X1 [K04360; EC 2.7.10.1]
- PPP3R2 (112304508): calcineurin subunit B type 2 [K06268]
- TGFBR1 (112304528): TGF-beta receptor type-1 [K04674; EC 2.7.11.30]
- TAOK2 (112304761): serine/threonine-protein kinase TAO2 isoform X1 [K04429; EC 2.7.11.1]
- MAPK3 (112304801): mitogen-activated protein kinase 3 [K04371; EC 2.7.11.24]
- PRKCB (112304830): protein kinase C beta type [K19662; EC 2.7.11.13]
- CACNG3 (112304840): voltage-dependent calcium channel gamma-3 subunit [K04868]
- JUND (112305027): transcription factor jun-D [K04449]
- MAP2K7 (112305131): dual specificity mitogen-activated protein kinase kinase 7 isoform X1 [K04431; EC 2.7.12.2]
- FGF17 (112305225): fibroblast growth factor 17 isoform X1 [K04358]
- PPP3CC (112305248): serine/threonine-protein phosphatase 2B catalytic subunit gamma isoform isoform X1 [K04348; EC 3.1.3.16]
- PPP3CB (112305449): serine/threonine-protein phosphatase 2B catalytic subunit beta isoform isoform X1 [K04348; EC 3.1.3.16]
- RET (112305517): proto-oncogene tyrosine-protein kinase receptor Ret isoform X1 [K05126; EC 2.7.10.1]
- MAPK8 (112305558): mitogen-activated protein kinase 8 isoform X1 [K04440; EC 2.7.11.24]
- ATF2 (112305718): cyclic AMP-dependent transcription factor ATF-2 isoform X1 [K04450]
- MAP3K20 (112305730): mitogen-activated protein kinase kinase kinase 20 isoform X1 [K04424; EC 2.7.11.25]
- RASGRF1 (112305987): ras-specific guanine nucleotide-releasing factor 1 [K04349]
- IGF1R (112306076): insulin-like growth factor 1 receptor isoform X1 [K05087; EC 2.7.10.1]
- MAP3K21 (112306103): mitogen-activated protein kinase kinase kinase 21 [K17534; EC 2.7.11.25]
- TRAF2 (112306448): TNF receptor-associated factor 2 [K03173; EC 2.3.2.27]
- CACNA1B (112306604): voltage-dependent N-type calcium channel subunit alpha-1B [K04849]
- VEGFC (112306665): vascular endothelial growth factor C [K05449]
- DUSP4 (112306719): dual specificity protein phosphatase 4 [K04459; EC 3.1.3.16, 3.1.3.48]
- FGFR1 (112306733): fibroblast growth factor receptor 1 isoform X1 [K04362; EC 2.7.10.1]
- CASP3 (112306749): caspase-3 isoform X1 [K02187; EC 3.4.22.56]
- FGF20 (112306790): fibroblast growth factor 20 [K04358]
- EGFR (112306912): epidermal growth factor receptor [K04361; EC 2.7.10.1]
- FGF23 (112306914): LOW QUALITY PROTEIN: fibroblast growth factor 23 [K22428]
- MECOM (112307202): MDS1 and EVI1 complex locus protein EVI1 isoform X1 [K04462; EC 2.1.1.367]
- EFNA5 (112307205): ephrin-A5 [K05462]
- GADD45G (112307265): growth arrest and DNA damage-inducible protein GADD45 gamma [K04402]
- FAS (112307358): tumor necrosis factor receptor superfamily member 6 [K04390]
- MEF2C (112307451): myocyte-specific enhancer factor 2C isoform X1 [K04454]
- RASGRF2 (112307470): ras-specific guanine nucleotide-releasing factor 2 [K12326]
- RASA1 (112307544): ras GTPase-activating protein 1 [K04352]
- ERBB4 (112307700): receptor tyrosine-protein kinase erbB-4 isoform X1 [K05085; EC 2.7.10.1]
- MAP3K13 (112308163): mitogen-activated protein kinase kinase kinase 13 isoform X1 [K04422; EC 2.7.11.25]
- CRK (112308445): adapter molecule crk isoform X1 [K04438]
- NF1 (112308507): neurofibromin isoform X1 [K08052]
- MAPK7 (112308530): mitogen-activated protein kinase 7 [K04464; EC 2.7.11.24]
- ARRB2 (112308595): beta-arrestin-2 isoform X1 [K04439]
- MAP2K3 (112308621): dual specificity mitogen-activated protein kinase kinase 3 [K04432; EC 2.7.12.2]
- TP53 (112308825): cellular tumor antigen p53 [K04451]
- MAP2K4 (112308830): dual specificity mitogen-activated protein kinase kinase 4 [K04430; EC 2.7.12.2]
- NLK (112308929): serine/threonine-protein kinase NLK [K04468; EC 2.7.11.24]
- TAOK1 (112308944): serine/threonine-protein kinase TAO1 isoform X1 [K04429; EC 2.7.11.1]
- GNG12 (112309207): guanine nucleotide-binding protein G(I)/G(S)/G(O) subunit gamma-12 [K04347]
- GADD45A (112309280): growth arrest and DNA damage-inducible protein GADD45 alpha [K04402]
- CACNA1C (112309331): voltage-dependent L-type calcium channel subunit alpha-1C isoform X1 [K04850]
- PRKACB (112309395): cAMP-dependent protein kinase catalytic subunit beta [K04345; EC 2.7.11.11]
- CACNA2D2 (112309612): voltage-dependent calcium channel subunit alpha-2/delta-2 isoform X1 [K04859]
- MYD88 (112309628): myeloid differentiation primary response protein MyD88 [K04729]
- DUSP7 (112309704): dual specificity protein phosphatase 7 [K04459; EC 3.1.3.16, 3.1.3.48]
- MAPKAPK3 (112309920): MAP kinase-activated protein kinase 3 [K04444; EC 2.7.11.1]
- MRAS (112309967): ras-related protein M-Ras [K07831]
- TGFBR2 (112309970): TGF-beta receptor type-2 [K04388; EC 2.7.11.30]
- FGF21 (112310055): fibroblast growth factor 21 [K22429]
- RRAS (112310162): ras-related protein R-Ras [K07829]
- FLT3LG (112310213): fms-related tyrosine kinase 3 ligand [K05454]
- NTF4 (112310216): neurotrophin-4 [K12457]
- TAOK3 (112310381): serine/threonine-protein kinase TAO3 isoform X1 [K04429; EC 2.7.11.1]
- MAPKAPK5 (112310875): MAP kinase-activated protein kinase 5 isoform X1 [K04442; EC 2.7.11.1]
- SOS2 (112310995): son of sevenless homolog 2 [K03099]
- PLA2G4D (112311060): cytosolic phospholipase A2 delta [K16342; EC 3.1.1.4]
- PPM1A (112311154): protein phosphatase 1A isoform X1 [K04457; EC 3.1.3.16]
- MAX (112311197): protein max isoform X1 [K04453]
- TGFB3 (112311221): transforming growth factor beta-3 [K13377]
- MAP2K5 (112311249): dual specificity mitogen-activated protein kinase kinase 5 isoform X1 [K04463; EC 2.7.12.2]
- MAP2K1 (112311345): dual specificity mitogen-activated protein kinase kinase 1 [K04368; EC 2.7.12.2]
- RPS6KA5 (112311411): ribosomal protein S6 kinase alpha-5 [K04445; EC 2.7.11.1]
- FOS (112311412): proto-oncogene c-Fos [K04379]
- AKT1 (112311458): RAC-alpha serine/threonine-protein kinase isoform X1 [K04456; EC 2.7.11.1]
- PLA2G4E (112311538): cytosolic phospholipase A2 epsilon [K16342; EC 3.1.1.4]
- PLA2G4F (112311539): cytosolic phospholipase A2 zeta [K16342; EC 3.1.1.4]
- PGF (112311551): placenta growth factor [K16859]
- FGF7 (112311746): fibroblast growth factor 7 [K04358]
- MAP3K9 (112311900): mitogen-activated protein kinase kinase kinase 9 isoform X1 [K04417; EC 2.7.11.25]
- RASGRP1 (112311978): RAS guanyl-releasing protein 1 isoform X1 [K04350]
- EFNA2 (112312180): ephrin-A2 [K05462]
- PSPN (112312214): persephin [K25416]
- FGF2 (112312217): fibroblast growth factor 2 [K18497]
- 112312272: growth arrest and DNA-damage-inducible protein [K04402]
- FGF22 (112312291): fibroblast growth factor 22 [K04358]
- RAPGEF2 (112312369): rap guanine nucleotide exchange factor 2 isoform X1 [K08018]
- GADD45B (112312410): growth arrest and DNA-damage-inducible protein [K04402]
- MKNK2 (112312431): MAP kinase-interacting serine/threonine-protein kinase 2 isoform X1 [K04372; EC 2.7.11.1]
- MAP2K2 (112312483): dual specificity mitogen-activated protein kinase kinase 2 [K04369; EC 2.7.12.2]
- NRTN (112312601): neurturin [K25414]
- PDGFC (112312671): platelet-derived growth factor C [K05450]
- PPP5C (112312882): serine/threonine-protein phosphatase 5 [K04460; EC 3.1.3.16]
- RELB (112312895): LOW QUALITY PROTEIN: transcription factor RelB [K09253]
- CACNB4 (112312991): voltage-dependent L-type calcium channel subunit beta-4 isoform X1 [K04865]
- MAP3K2 (112313010): mitogen-activated protein kinase kinase kinase 2 [K04420; EC 2.7.11.25]
- RPS6KA3 (112313403): LOW QUALITY PROTEIN: ribosomal protein S6 kinase alpha-3 [K04373; EC 2.7.11.1]
- VEGFD (112313412): vascular endothelial growth factor D [K05449]
- NRAS (112313707): GTPase NRas [K07828]
- RAP1A (112313714): ras-related protein Rap-1A [K04353]
- NGF (112313781): beta-nerve growth factor [K02582]
- CSF1 (112313968): macrophage colony-stimulating factor 1 [K05453]
- PDGFD (112314347): platelet-derived growth factor D isoform X1 [K05450]
- EFNA4 (112314348): ephrin-A4 isoform X1 [K05462]
- ARTN (112314450): artemin [K25415]
- MKNK1 (112314555): MAP kinase-interacting serine/threonine-protein kinase 1 isoform X1 [K04372; EC 2.7.11.1]
- JUN (112314642): LOW QUALITY PROTEIN: transcription factor AP-1 [K04448]
- HSPB1 (112314926): heat shock protein beta-1 [K04455]
- RPS6KA6 (112315102): ribosomal protein S6 kinase alpha-6 [K04373; EC 2.7.11.1]
- IL1R1 (112315147): interleukin-1 receptor type 1 [K04386]
- MAP4K4 (112315227): mitogen-activated protein kinase kinase kinase kinase 4 isoform X1 [K04407; EC 2.7.11.1]
- MAP3K1 (112315269): mitogen-activated protein kinase kinase kinase 1 [K04416; EC 2.7.11.25]
- FGF10 (112315295): LOW QUALITY PROTEIN: fibroblast growth factor 10 [K04358]
- DUSP6 (112315297): dual specificity protein phosphatase 6 [K21946; EC 3.1.3.16, 3.1.3.48]
- KITLG (112315389): kit ligand isoform X1 [K05461]
- ANGPT1 (112315503): angiopoietin-1 isoform X1 [K05465]
- EFNA3 (112315548): ephrin-A3 [K05462]
- STK3 (112315573): serine/threonine-protein kinase 3 isoform X1 [K04412]
- MYC (112315592): myc proto-oncogene protein [K04377]
- NTRK1 (112315668): high affinity nerve growth factor receptor [K03176; EC 2.7.10.1]
- ARRB1 (112315831): beta-arrestin-1 [K04439]
- PAK1 (112316047): serine/threonine-protein kinase PAK 1 isoform X1 [K04409; EC 2.7.11.1]
- MAPT (112316173): microtubule-associated protein tau isoform X1 [K04380]
- CACNA1G (112316206): voltage-dependent T-type calcium channel subunit alpha-1G isoform X1 [K04854]
- ERBB2 (112316215): receptor tyrosine-protein kinase erbB-2 [K05083; EC 2.7.10.1]
- CACNB1 (112316240): voltage-dependent L-type calcium channel subunit beta-1 isoform X1 [K04862]
- MAP3K3 (112316249): mitogen-activated protein kinase kinase kinase 3 [K04421; EC 2.7.11.25]
- CACNG5 (112316445): voltage-dependent calcium channel gamma-5 subunit [K04870]
- NGFR (112316485): tumor necrosis factor receptor superfamily member 16 [K02583]
- PRKCA (112316515): protein kinase C alpha type [K02677; EC 2.7.11.13]
- MAP2K6 (112316519): dual specificity mitogen-activated protein kinase kinase 6 [K04433; EC 2.7.12.2]
- CACNG4 (112316539): voltage-dependent calcium channel gamma-4 subunit [K04869]
- CACNG1 (112316564): voltage-dependent calcium channel gamma-1 subunit [K04866]
- EFNA1 (112316763): ephrin-A1 [K05462]
- KDR (112316796): vascular endothelial growth factor receptor 2 [K05098; EC 2.7.10.1]
- KIT (112316812): LOW QUALITY PROTEIN: mast/stem cell growth factor receptor Kit [K05091; EC 2.7.10.1]
- MAP3K8 (112316842): mitogen-activated protein kinase kinase kinase 8 [K04415; EC 2.7.11.25]
- PDGFRA (112316918): platelet-derived growth factor receptor alpha [K04363; EC 2.7.10.1]
- RPS6KA4 (112317082): ribosomal protein S6 kinase alpha-4 [K16510; EC 2.7.11.1]
- HRAS (112317099): GTPase HRas isoform X1 [K02833]
- RELA (112317202): transcription factor p65 [K04735]
- MAP3K11 (112317244): mitogen-activated protein kinase kinase kinase 11 [K04419; EC 2.7.11.25]
- IGF2 (112317267): insulin-like growth factor II isoform X1 [K13769]
- MAP4K2 (112317276): mitogen-activated protein kinase kinase kinase kinase 2 [K04414; EC 2.7.11.1]
- VEGFB (112317384): vascular endothelial growth factor B [K16858]
- RASGRP2 (112317389): RAS guanyl-releasing protein 2 [K12361]
- FGF19 (112317418): fibroblast growth factor 19 [K22603]
- FGF4 (112317419): fibroblast growth factor 4 [K04358]
- FGF3 (112317420): fibroblast growth factor 3 [K04358]
- DUSP8 (112317435): dual specificity protein phosphatase 8 [K04459; EC 3.1.3.16, 3.1.3.48]
- LAMTOR3 (112317797): ragulator complex protein LAMTOR3 [K04370]
- MAPK10 (112317841): mitogen-activated protein kinase 10 isoform X1 [K04440; EC 2.7.11.24]
- PPP3CA (112317863): serine/threonine-protein phosphatase 2B catalytic subunit alpha isoform [K04348; EC 3.1.3.16]
- NFKB1 (112317867): nuclear factor NF-kappa-B p105 subunit isoform X1 [K02580]
- FGF16 (112317958): LOW QUALITY PROTEIN: fibroblast growth factor 16 [K04358]
- CD14 (112318027): monocyte differentiation antigen CD14 [K04391]
- FGF1 (112318067): fibroblast growth factor 1 [K18496]
- ELK4 (112318083): ETS domain-containing protein Elk-4 [K04376]
- MAP3K12 (112318252): mitogen-activated protein kinase kinase kinase 12 [K04423; EC 2.7.11.25]
- MAPKAPK2 (112318256): MAP kinase-activated protein kinase 2 [K04443; EC 2.7.11.1]
- KRAS (112318275): LOW QUALITY PROTEIN: GTPase KRas [K07827]
- IRAK4 (112318391): interleukin-1 receptor-associated kinase 4 [K04733; EC 2.7.11.1]
- CACNB3 (112318438): voltage-dependent L-type calcium channel subunit beta-3 isoform X1 [K04864]
- NR4A1 (112318469): nuclear receptor subfamily 4 group A member 1 [K04465]
- DUSP16 (112318672): dual specificity protein phosphatase 16 [K04459; EC 3.1.3.16, 3.1.3.48]
- CACNA1S (112318756): voltage-dependent L-type calcium channel subunit alpha-1S [K04857]
- DUSP10 (112318760): dual specificity protein phosphatase 10 [K20216; EC 3.1.3.16, 3.1.3.48]
- CACNB2 (112318863): voltage-dependent L-type calcium channel subunit beta-2 isoform X1 [K04863]
- PTPN7 (112318892): tyrosine-protein phosphatase non-receptor type 7 [K18019; EC 3.1.3.48]
- TGFB2 (112318906): transforming growth factor beta-2 isoform X1 [K13376]
- AKT3 (112318919): RAC-gamma serine/threonine-protein kinase [K04456; EC 2.7.11.1]
- RAP1B (112318977): ras-related protein Rap-1b [K07836]
- PTPRR (112318985): receptor-type tyrosine-protein phosphatase R [K04458; EC 3.1.3.48]
- ERBB3 (112319025): receptor tyrosine-protein kinase erbB-3 [K05084; EC 2.7.10.1]
- DDIT3 (112319047): DNA damage-inducible transcript 3 protein [K04452]
- DUSP2 (112319413): dual specificity protein phosphatase 2 [K04459; EC 3.1.3.16, 3.1.3.48]
- GNA12 (112319524): guanine nucleotide-binding protein subunit alpha-12 [K04346]
- RAC1 (112319549): ras-related C3 botulinum toxin substrate 1 [K04392]
- CSF1R (112319552): macrophage colony-stimulating factor 1 receptor [K05090; EC 2.7.10.1]
- PDGFRB (112319577): platelet-derived growth factor receptor beta [K05089; EC 2.7.10.1]
- DUSP1 (112319677): dual specificity protein phosphatase 1 isoform X1 [K21278; EC 3.1.3.16, 3.1.3.48]
- FGF18 (112319696): fibroblast growth factor 18 [K04358]
- FGF5 (112319711): fibroblast growth factor 5 isoform X1 [K04358]
- PDGFA (112319719): platelet-derived growth factor subunit A isoform X1 [K04359]
- TGFB1 (112320009): transforming growth factor beta-1 [K13375]
- MAP4K1 (112320124): mitogen-activated protein kinase kinase kinase kinase 1 [K04408; EC 2.7.11.1]
- AKT2 (112320130): RAC-beta serine/threonine-protein kinase [K04456; EC 2.7.11.1]
- MAP3K10 (112320192): mitogen-activated protein kinase kinase kinase 10 [K04418; EC 2.7.11.25]
- RASGRP4 (112320197): RAS guanyl-releasing protein 4 [K12363]
- FGFR4 (112320339): fibroblast growth factor receptor 4 [K05095; EC 2.7.10.1]
- AREG (112320476): amphiregulin [K09782]
- PAK2 (112320635): serine/threonine-protein kinase PAK 2 [K04410; EC 2.7.11.1]
- GDNF (112321122): glial cell line-derived neurotrophic factor isoform X1 [K05452]
- PRKCG (112321262): protein kinase C gamma type [K19663; EC 2.7.11.13]
- CACNG8 (112321273): voltage-dependent calcium channel gamma-8 subunit [K04873]
- CACNG7 (112321284): voltage-dependent calcium channel gamma-7 subunit [K04872]
- CACNG6 (112321291): voltage-dependent calcium channel gamma-6 subunit isoform X1 [K04871]
- ANGPT2 (112321314): angiopoietin-2 isoform X1 [K05466]
- IKBKB (112321547): inhibitor of nuclear factor kappa-B kinase subunit beta isoform X1 [K07209; EC 2.7.11.10]
- MAPK8IP2 (112321659): LOW QUALITY PROTEIN: C-Jun-amino-terminal kinase-interacting protein 2 [K04435]
- ATF4 (112321682): cyclic AMP-dependent transcription factor ATF-4 [K04374]
- RAC2 (112321719): ras-related C3 botulinum toxin substrate 2 [K07860]
- PDGFB (112321825): platelet-derived growth factor subunit B [K17386]
- IGF1 (112321846): insulin-like growth factor I isoform X1 [K05459]
- MAPK12 (112321896): mitogen-activated protein kinase 12 [K04441; EC 2.7.11.24]
- NTF3 (112321936): neurotrophin-3 [K04356]
- CACNG2 (112321939): voltage-dependent calcium channel gamma-2 subunit [K04867]
- TNFRSF1A (112321955): tumor necrosis factor receptor superfamily member 1A [K03158]
- TAB1 (112322023): TGF-beta-activated kinase 1 and MAP3K7-binding protein 1 [K04403]
- CACNA1I (112322024): voltage-dependent T-type calcium channel subunit alpha-1I [K04856]
- MAPK11 (112322057): mitogen-activated protein kinase 11-like [K04441; EC 2.7.11.24]
- CACNA1F (112322357): voltage-dependent L-type calcium channel subunit alpha-1F [K04853]
- ARAF (112322484): serine/threonine-protein kinase A-Raf [K08845; EC 2.7.11.1]
- ELK1 (112322485): ETS domain-containing protein Elk-1 [K04375]
- NFATC1 (112322654): nuclear factor of activated T-cells, cytoplasmic 1 [K04446]
- FLT1 (112323117): vascular endothelial growth factor receptor 1 [K05096; EC 2.7.10.1]
- FGF9 (112323185): fibroblast growth factor 9 [K04358]
- FLT3 (112323198): receptor-type tyrosine-protein kinase FLT3 [K05092; EC 2.7.10.1]

Compounds on the reference map, across all species
Calcium cation; Diacylglycerol; Lipopolysaccharide; 3',5'-Cyclic AMP; D-myo-Inositol 1,4,5-trisphosphate

Diseases
- Short-rib thoracic dysplasia (H02157)

Related pathways
- Phosphatidylinositol signaling system; Cell cycle; p53 signaling pathway; Apoptosis; Wnt signaling pathway; TNF signaling pathway
